Menaquinone biosynthesis in Jannaschia donghaensis

Class: Quinol/quinone metabolism. Proteins placed by automatic annotation (unreviewed entries).

Sub-pathway: menaquinol from 1,4-dihydroxy-2-naphthoate
Step 2 of 2: demethylmenaquinone methyltransferase (EC 2.1.1.163); 2-methoxy-6-polyprenyl-1,4-benzoquinol methylase (EC 2.1.1.201). Genes: ubiE (JDO7802_01538, A0A0M6YHX9)
  a 2-demethylmenaquinol + S-adenosyl-L-methionine = a menaquinol + S-adenosyl-L-homocysteine + H(+) [RHEA:42640]
  a 2-methoxy-6-(all-trans-polyprenyl)benzene-1,4-diol + S-adenosyl-L-methionine = a 5-methoxy-2-methyl-3-(all-trans-polyprenyl)benzene-1,4-diol + S-adenosyl-L-homocysteine + H(+) [RHEA:28286]
